A KEGG organism pathway
Organism: Mycolicibacterium helvum (Prokaryotes > Bacteria > Actinomycetota > Mycolicibacterium)
The steps and any description are KEGG's general ones. This genome's genes are matched to them by orthology.

Genes:
* MHEL_32550: 5-formyltetrahydrofolate cyclo-ligase [K01934; EC 6.3.3.2]
* folA (MHEL_45100): dihydrofolate reductase [K00287; EC 1.5.1.3]
* glyA (MHEL_10230): serine hydroxymethyltransferase [K00600; EC 2.1.2.1]
* glyA2 (MHEL_37910): serine hydroxymethyltransferase 2 [K00600; EC 2.1.2.1]
* thyA (MHEL_45090): thymidylate synthase [K00560; EC 2.1.1.45]
* mmuM (MHEL_02560): homocysteine S-methyltransferase [K00547; EC 2.1.1.10]
* metH (MHEL_57750): methionine synthase [K00548; EC 2.1.1.13]

This pathway is Folate transport and metabolism - Mycolicibacterium helvum.
KEGG pathway mhev04981
Class: Organismal Systems > Digestive system
